699240.12 (emmamglass/PATHGENN): Glycolysis / Gluconeogenesis
Organism: Candidatus Lachnocurva vaginae
19 reactions and 21 genes.
The model file names no subsystems; reactions are grouped by the subsystem or pathway that their identifiers have in BiGG, VMH, KEGG or MetaCyc, so a group may be only a fragment of its pathway.
Identifiers like pmic:NW74_00650 are KEGG genes, often of other species, which seem to stand in for this genome's matching genes.

reaction | equation | compartment | EC | gene rule | PMID
rxn38034_c: ALCOHOL-DEHYDROG-RXN | Ethanol + NAD ⇌ NADH + H+ + Acetaldehyde | cytosol | 1.1.1.1, 1.1.1.71 | pmic:NW74_00650 or cth:Cthe_0423 | -
rxn31362_c: Aldehyde Dehydrogenase, Putative (Aldh) | H2O + NAD + Acetaldehyde ⇌ Acetate + NADH + 2 H+ | cytosol | 1.2.1.3, 1.2.1.5 | cbac:JI75_06690 | -
rxn15095_c: Alpha-D-Glucose-1-Phosphate Phosphohydrolase | Glucose-1-phosphate + H2O → Phosphate + ALPHA-D-GLUCOSE | cytosol | 3.1.3.10 | snt:SPT_1884 | -
rxn38359_c: ATP:alpha-D-glucose 6-phosphotransferase | ATP + ALPHA-D-GLUCOSE ⇌ ADP + H+ + 6-O-phosphonato-alpha-D-glucopyranose | cytosol | 2.7.1.1, 2.7.1.2 | jas:FJQ89_01375 | -
rxn38399_c: RXN-6182 | 6-O-phosphonato-alpha-D-glucopyranose ⇌ 6-O-phosphonato-beta-D-fructofuranose | cytosol | 5.3.1.9 | bcw:Q7M_741 or bpb:bpr_I0035 | -
rxn38004_c: 6-phosphofructokinase | ATP + 6-O-phosphonato-beta-D-fructofuranose ⇌ ADP + H+ + 1,6-di-O-phosphonato-beta-D-fructofuranose | cytosol | 2.7.1.11 | rix:RO1_25700 | -
rxn38097_c: 1,6-Diphosphofructose aldolase | 1,6-di-O-phosphonato-beta-D-fructofuranose ⇌ Glycerone-phosphate + Glyceraldehyde3-phosphate | cytosol | 4.1.2.13 | rix:RO1_24870 | -
rxn33035_c: Triosephosphate Isomerase | Glyceraldehyde3-phosphate ⇌ Glycerone-phosphate | cytosol | 5.3.1.1 | cct:CC1_18650 | -
rxn38113_c: 3-phosphoglyceraldehyde dehydrogenase | NAD + Phosphate + Glyceraldehyde3-phosphate ⇌ NADH + H+ + 1,3-Bisphospho-D-glycerate | cytosol | 1.2.1.12, 1.2.1.59 | rto:RTO_17440 | -
rxn38257_c: 3-PGK | 3-Phosphoglycerate + ATP ⇌ 1,3-Bisphospho-D-glycerate + ADP | cytosol | 2.7.2.3 | dsd:GD606_04755 or bprl:CL2_29540 | -
rxn33867_c: Phosphoglucomutase | Glucose-1-phosphate ⇌ D-glucose-6-phosphate | cytosol | 5.4.2.2, 5.4.2.5 | bpb:bpr_I1037 or sri:SELR_25710 or scou:SCORR_v1c07590 | -
rxn34220_c: Glucose-6-Phosphate Isomerase | D-glucose-6-phosphate ⇌ beta-D-Glucose 6-phosphate | cytosol | 5.1.3.15, 5.3.1.9 | bcw:Q7M_741 or bpb:bpr_I0035 | -
rxn33486_c: Glucose-6-Phosphate Isomerase | beta-D-Glucose 6-phosphate ⇌ D-fructose-6-phosphate | cytosol | 5.3.1.9 | bcw:Q7M_741 or bpb:bpr_I0035 | -
rxn33404_c: Glucokinase | ATP + beta-D-Glucose ⇌ ADP + H+ + beta-D-Glucose 6-phosphate | cytosol | 2.7.1.1, 2.7.1.2 | jas:FJQ89_01375 | -
rxn34185_c: Aldose 1-epimerase | D-Glucose ⇌ beta-D-Glucose | cytosol | 5.1.3.3 | csci:HDCHBGLK_03553 | -
rxn35234_c: 2-Phospho-D-glycerate 2,3-phosphomutase | 3-Phosphoglycerate ⇌ 2-Phospho-D-glycerate | cytosol | 5.4.2.1, 5.4.2.11, 5.4.2.12 | apr:Apre_0179 | -
rxn37953_c: 14-3-2-protein | 2-Phospho-D-glycerate ⇌ H2O + Phosphoenolpyruvate | cytosol | 4.2.1.11 | rim:ROI_15370 | -
rxn35242_c: ATP:pyruvate 2-O-phosphotransferase | ADP + Phosphoenolpyruvate + H+ ⇌ ATP + Pyruvate | cytosol | 2.7.1.40 | rix:RO1_02930 | -
rxn35453_c: pyruvate synthase | 2 Oxidizedferredoxin + CoA + Pyruvate ⇌ 2 Reducedferredoxin + CO2 + Acetyl-CoA + H+ | cytosol | 1.2.7.-, 1.2.7.1 | cso:CLS_24140 | -